Pathway: Atrazine degradation - Nocardiopsis exhalans
KEGG pathway nex00791
Organism: Nocardiopsis exhalans (Prokaryotes > Bacteria > Actinomycetota > Nocardiopsis)
The steps and any description are KEGG's general ones. This genome's genes are matched to them by orthology.
Class: Metabolism > Xenobiotics biodegradation and metabolism

Reactions:
Urea => Urea-1-carboxylate. ATP + Urea + HCO3- <=> ADP + Orthophosphate + Urea-1-carboxylate (R00774, EC 6.3.4.6). Catalysed by urea/guanidine carboxylase: uca (NE857_02800).
Urea-1-carboxylate => CO2. Urea-1-carboxylate + H2O <=> 2 CO2 + 2 Ammonia (R00005, EC 3.5.1.54). Catalysed by allophanate hydrolase: atzF (NE857_02805).
ATP + Guanidine + HCO3- <=> ADP + Orthophosphate + Carboxyguanidine (R13626, EC 6.3.4.26). Catalysed by urea/guanidine carboxylase: uca.
